JAK-STAT signaling pathway - Camelus dromedarius (Arabian camel)
KEGG pathway cdk04630
Organism: Camelus dromedarius (Arabian camel) (Eukaryotes > Animals > Mammals > Artiodactyla)
The steps and any description are KEGG's general ones. This genome's genes are matched to them by orthology.
Class: Environmental Information Processing > Signal transduction

The Janus kinase/signal transducers and activators of transcription (JAK/STAT) pathway is one of a handful of pleiotropic cascades used to transduce a multitude of signals for development and homeostasis in animals, from humans to flies. In mammals, the JAK/STAT pathway is the principal signaling mechanism for a wide array of cytokines and growth factors. Following the binding of cytokines to their cognate receptor, STATs are activated by members of the JAK family of tyrosine kinases. Once activated, they dimerize and translocate to the nucleus and modulate the expression of target genes. In addition to the activation of STATs, JAKs mediate the recruitment of other molecules such as the MAP kinases, PI3 kinase etc. These molecules process downstream signals via the Ras-Raf-MAP kinase and PI3 kinase pathways which results in the activation of additional transcription factors.

Interactions and regulation (reference wiring, genes placed by orthology):
* IL2 group (IL2, IL4, IL7, IL9, IL15, IL21) activates the complex of IL2RA group (IL2RA, IL2RB, IL2RG, IL4R, IL7R, IL9R, IL15RA, IL21R, CRLF2) + JAK1/JAK3.
* The complex of IL2RA group + JAK1/JAK3 activates STAT1 group (STAT1, STAT3, STAT5B, STAT6, 105090457 [STAT5A]) by phosphorylation.
* STAT1 group changes state to STAT1 group.
* STAT1 group induces expression of CISH, SOCS1 group (SOCS1, SOCS2, SOCS3, SOCS4, SOCS5, SOCS6, SOCS7), BCL2, BCL2L1, MCL1, PIM1, MYC, CCND1/CCND2/CCND3, CDKN1A, 105099168 [AOX]/105099169 [AOX]/105099170 [AOX] and GFAP.
* CISH inhibits STAT1 group, STAT5B/105090457 [STAT5A], STAT1/STAT3/STAT6, STAT3, STAT3/STAT4, STAT3/STAT5B/105090457 [STAT5A], STAT1/STAT2 and STAT1/STAT3.
* STAT3 changes state to STAT3.
* STAT3 induces expression of CISH, SOCS1 group, BCL2, BCL2L1, MCL1, PIM1, MYC, CCND1/CCND2/CCND3, CDKN1A, 105099168 [AOX]/105099169 [AOX]/105099170 [AOX] and GFAP.
* SOCS1 group inhibits JAK1/JAK3, JAK2, the complex of JAK1/JAK2 + TYK2, the complex of JAK1/JAK3 + TYK2, the complex of JAK2 + TYK2, the complex of JAK1 + TYK2 and JAK1/JAK2.
* JAK1/JAK3 activates PTPN11/105105612 [PTPN11] and PIK3CA group (PIK3CA, PIK3CB, PIK3CD, PIK3R1, PIK3R3, PIK3R2) by phosphorylation.
* PIK3CA group indirectly activates AKT2/AKT3/AKT1.
* AKT2/AKT3/AKT1 indirectly activates MTOR.
* The complex of JAK1/JAK3 + TYK2 activates PTPN11/105105612 [PTPN11] and PIK3CA group by phosphorylation.
* The complex of JAK1/JAK2 + TYK2 activates PTPN11/105105612 [PTPN11] and PIK3CA group by phosphorylation.
* JAK2 activates PTPN11/105105612 [PTPN11] and PIK3CA group by phosphorylation.
* The complex of JAK1 + TYK2 activates PTPN11/105105612 [PTPN11] and PIK3CA group by phosphorylation.
* The complex of JAK2 + TYK2 activates PTPN11/105105612 [PTPN11] and PIK3CA group by phosphorylation.
* JAK1/JAK2 activates PTPN11/105105612 [PTPN11] and PIK3CA group by phosphorylation.
* STAT1/STAT3/STAT6 changes state to STAT1/STAT3/STAT6.
* STAT1/STAT3/STAT6 induces expression of CISH, SOCS1 group, BCL2, BCL2L1, MCL1, PIM1, MYC, CCND1/CCND2/CCND3, CDKN1A, 105099168 [AOX]/105099169 [AOX]/105099170 [AOX] and GFAP.
* STAT5B/105090457 [STAT5A] changes state to STAT5B/105090457 [STAT5A].
* STAT5B/105090457 [STAT5A] induces expression of CISH, SOCS1 group, BCL2, BCL2L1, MCL1, PIM1, MYC, CCND1/CCND2/CCND3, CDKN1A, 105099168 [AOX]/105099169 [AOX]/105099170 [AOX] and GFAP.
* STAT1/STAT2 changes state to STAT1/STAT2.
* STAT1/STAT2 induces expression of CISH, SOCS1 group, BCL2, BCL2L1, MCL1, PIM1, MYC, CCND1/CCND2/CCND3, CDKN1A, 105099168 [AOX]/105099169 [AOX]/105099170 [AOX] and GFAP.
* STAT3/STAT5B/105090457 [STAT5A] changes state to STAT3/STAT5B/105090457 [STAT5A].
* STAT3/STAT5B/105090457 [STAT5A] induces expression of CISH, SOCS1 group, BCL2, BCL2L1, MCL1, PIM1, MYC, CCND1/CCND2/CCND3, CDKN1A, 105099168 [AOX]/105099169 [AOX]/105099170 [AOX] and GFAP.
* STAT3/STAT4 changes state to STAT3/STAT4.
* STAT3/STAT4 induces expression of CISH, SOCS1 group, BCL2, BCL2L1, MCL1, PIM1, MYC, CCND1/CCND2/CCND3, CDKN1A, 105099168 [AOX]/105099169 [AOX]/105099170 [AOX] and GFAP.
* STAT1/STAT3 changes state to STAT1/STAT3.
* STAT1/STAT3 induces expression of CISH, SOCS1 group, BCL2, BCL2L1, MCL1, PIM1, MYC, CCND1/CCND2/CCND3, CDKN1A, 105099168 [AOX]/105099169 [AOX]/105099170 [AOX] and GFAP.
* STAT1/STAT3 changes state to STAT1/STAT3.
* STAT1/STAT3 induces expression of CISH, SOCS1 group, BCL2, BCL2L1, MCL1, PIM1, MYC, CCND1/CCND2/CCND3, CDKN1A, 105099168 [AOX]/105099169 [AOX]/105099170 [AOX] and GFAP.
* PTPN2 inhibits JAK1/JAK3, JAK2, the complex of JAK1/JAK2 + TYK2, the complex of JAK1/JAK3 + TYK2, the complex of JAK2 + TYK2, the complex of JAK1 + TYK2 and JAK1/JAK2 by dephosphorylation.
* PTPN6 inhibits JAK1/JAK3, JAK2, the complex of JAK1/JAK2 + TYK2, the complex of JAK1/JAK3 + TYK2, the complex of JAK2 + TYK2, the complex of JAK1 + TYK2 and JAK1/JAK2 by dephosphorylation.
* STAM2/STAM activates JAK1/JAK3, JAK2, the complex of JAK1/JAK2 + TYK2, the complex of JAK1/JAK3 + TYK2, the complex of JAK2 + TYK2, the complex of JAK1 + TYK2 and JAK1/JAK2.
* IL5/CSF2 activates the complex of JAK2 + IL3RA group (IL3RA, IL5RA, 105103092 [CSF2RA], 105105201 [CSF2RB], 105105214 [CSF2RB], 105106568 [CSF2RB]).
* The complex of JAK2 + IL3RA group activates STAT5B/105090457 [STAT5A] by phosphorylation.
* IL6 group (IL6, IL11, IL13, IL27, IL31, OSM, LIF, CNTF, CTF1, CLCF1, 105102724 [CTF2]) activates the complex of JAK1/JAK2 + IL4R group (IL4R, IL6R, IL6ST, IL11RA, IL13RA1, IL13RA2, IL27RA, IL31RA, OSMR, LIFR, CNTFR) + TYK2.
* The complex of JAK1/JAK2 + IL4R group + TYK2 activates STAT1/STAT3/STAT6 by phosphorylation.
* IL10 group (IL10, IL19, IL22, IL20, IL24, IL26) activates the complex of IL10RA group (IL10RA, IL10RB, IL20RA, IL20RB, IL22RA1, IL22RA2) + JAK1/JAK3 + TYK2.
* The complex of IL10RA group + JAK1/JAK3 + TYK2 activates STAT3 by phosphorylation.
* PTPN2 inhibits STAT1 group, STAT5B/105090457 [STAT5A], STAT1/STAT3/STAT6, STAT3, STAT3/STAT4, STAT3/STAT5B/105090457 [STAT5A], STAT1/STAT2 and STAT1/STAT3 by dephosphorylation.
* PIAS1 group (PIAS1, PIAS2, PIAS3, PIAS4) inhibits STAT1 group, STAT5B/105090457 [STAT5A], STAT1/STAT3/STAT6, STAT3, STAT3/STAT4, STAT3/STAT5B/105090457 [STAT5A], STAT1/STAT2 and STAT1/STAT3.
* IL12A/IL12B/IL23A activates the complex of JAK2 + IL12RB1/IL12RB2/IL23R + TYK2.
* The complex of JAK2 + IL12RB1/IL12RB2/IL23R + TYK2 activates STAT3/STAT4 by phosphorylation.
* EPO group (EPO, PRL, THPO, CSF3, LEP, 105090400 [GH]) activates the complex of JAK2 + EPOR group (EPOR, GHR, PRLR, MPL, CSF3R, LEPR).
* The complex of JAK2 + EPOR group activates STAT3/STAT5B/105090457 [STAT5A] by phosphorylation.
* IFNB1 group (IFNB1, IFNE, IFNK, IFNW1, 105095932 [IFNA], 105105457 [IFNA], 105105461 [IFNA], 105105541 [IFNA], 105087870 [IFNL1], 105093312 [IFNL2_3], 105093313 [IFNL2_3], 105106776 [IFNL2_3], 116154725 [IFNL2_3], 105095931 [IFNW], 105095966 [IFNW], 105105543 [IFNW], 116152577 [IFNW]) activates the complex of JAK1 + IFNAR1 group (IFNAR1, IFNAR2, IFNLR1, IL10RB) + TYK2.
* The complex of JAK1 + IFNAR1 group + TYK2 activates STAT1/STAT2 by phosphorylation.
* EP300/CREBBP activates STAT1 group, STAT5B/105090457 [STAT5A], STAT1/STAT3/STAT6, STAT3, STAT3/STAT4, STAT3/STAT5B/105090457 [STAT5A], STAT1/STAT2 and STAT1/STAT3.
* FHL1 ubiquitinates STAT1 group, STAT5B/105090457 [STAT5A], STAT1/STAT3/STAT6, STAT3, STAT3/STAT4, STAT3/STAT5B/105090457 [STAT5A], STAT1/STAT2 and STAT1/STAT3.
* IFNG activates the complex of JAK1/JAK2 + IFNGR1/IFNGR2.
* The complex of JAK1/JAK2 + IFNGR1/IFNGR2 activates STAT1/STAT3 by phosphorylation.
* EGF/PDGFA/PDGFB activates the complex of JAK1/JAK2 + EGFR/PDGFRA/PDGFRB.
* The complex of JAK1/JAK2 + EGFR/PDGFRA/PDGFRB activates STAT1/STAT3 by phosphorylation.
* IRF9 binds STAT1/STAT2.
* The complex of GRB2 + PTPN11/105105612 [PTPN11] activates SOS2/SOS1.
* SOS2/SOS1 activates HRAS.
* HRAS activates RAF1.

Genes:
* PIK3R1 (105084758): phosphatidylinositol 3-kinase regulatory subunit alpha isoform X1 [K02649]
* IL20RB (105085276): interleukin-20 receptor subunit beta isoform X3 [K05137]
* LEP (105085360): leptin isoform X1 [K05424]
* CNTFR (105085594): ciliary neurotrophic factor receptor subunit alpha [K05059]
* IL11RA (105085599): interleukin-11 receptor subunit alpha isoform X1 [K05056]
* THPO (105085874): thrombopoietin [K06854]
* PIK3CA (105085928): phosphatidylinositol 4,5-bisphosphate 3-kinase catalytic subunit alpha isoform [K00922; EC 2.7.1.153]
* PIK3CB (105086305): phosphatidylinositol 4,5-bisphosphate 3-kinase catalytic subunit beta isoform [K00922; EC 2.7.1.153]
* IL23A (105086361): interleukin-23 subunit alpha [K05426]
* STAT2 (105086362): signal transducer and activator of transcription 2 [K11221]
* PTPN2 (105086470): tyrosine-protein phosphatase non-receptor type 2 [K18026; EC 3.1.3.48]
* CCND3 (105086756): G1/S-specific cyclin-D3 isoform X1 [K10152]
* CSF3R (105086937): granulocyte colony-stimulating factor receptor [K05061]
* IL7R (105087002): interleukin-7 receptor subunit alpha [K05072]
* PRLR (105087006): prolactin receptor [K05081]
* PIM1 (105087031): serine/threonine-protein kinase pim-1 [K04702; EC 2.7.11.1]
* IL6ST (105087138): interleukin-6 receptor subunit beta [K05060]
* IL31RA (105087161): interleukin-31 receptor subunit alpha [K22630]
* CISH (105087299): cytokine-inducible SH2-containing protein [K04701]
* EPOR (105087606): erythropoietin receptor [K05079]
* TYK2 (105087637): non-receptor tyrosine-protein kinase TYK2 isoform X1 [K11219; EC 2.7.10.2]
* 105087870: interferon lambda-1-like [K05447]
* IL15 (105087917): interleukin-15 [K05433]
* IL2RG (105087982): cytokine receptor common subunit gamma isoform X1 [K05070]
* IL7 (105088534): interleukin-7 isoform X2 [K05431]
* EPO (105088586): erythropoietin [K05437]
* STAT1 (105088783): signal transducer and activator of transcription 1-alpha/beta isoform X2 [K11220]
* STAT4 (105088786): signal transducer and activator of transcription 4 [K11222]
* BCL2 (105088999): LOW QUALITY PROTEIN: apoptosis regulator Bcl-2 [K02161]
* SOCS1 (105089066): suppressor of cytokine signaling 1 [K04694]
* PRL (105089122): prolactin isoform X2 [K05439]
* IL6R (105089663): interleukin-6 receptor subunit alpha [K05055]
* IFNGR2 (105089867): interferon gamma receptor 2 isoform X1 [K05133]
* IFNAR1 (105089868): interferon alpha/beta receptor 1 isoform X1 [K05130]
* IL10RB (105089870): interleukin-10 receptor subunit beta isoform X1 [K05135]
* IFNAR2 (105089871): interferon alpha/beta receptor 2 [K05131]
* EGF (105089905): pro-epidermal growth factor isoform X1 [K04357]
* CSF2 (105090018): granulocyte-macrophage colony-stimulating factor [K05427]
* IL5 (105090101): interleukin-5 [K05428]
* IL13 (105090128): interleukin-13 isoform X2 [K05435]
* IL4 (105090136): interleukin 4 precursor [K05430]
* IL10RA (105090182): interleukin-10 receptor subunit alpha [K05134]
* 105090400: somatotropin-like [K05438]
* IL9 (105090427): interleukin-9 [K05432]
* STAT5B (105090456): signal transducer and activator of transcription 5B [K11224]
* 105090457: signal transducer and activator of transcription 5A [K11223]
* STAT3 (105090458): signal transducer and activator of transcription 3 isoform X1 [K04692]
* MPL (105090910): thrombopoietin receptor [K05082]
* CCND2 (105091327): LOW QUALITY PROTEIN: G1/S-specific cyclin-D2 [K10151]
* IL15RA (105091356): interleukin-15 receptor subunit alpha isoform X3 [K05074]
* IL2RA (105091372): interleukin-2 receptor subunit alpha [K05068]
* SOCS4 (105091440): suppressor of cytokine signaling 4 [K04697]
* SOS2 (105091467): LOW QUALITY PROTEIN: son of sevenless homolog 2 [K03099]
* EP300 (105091909): histone acetyltransferase p300 [K04498; EC 2.3.1.48]
* PDGFB (105091934): platelet-derived growth factor subunit B [K17386]
* IL20RA (105092039): interleukin-20 receptor subunit alpha isoform X2 [K05136]
* IFNGR1 (105092040): interferon gamma receptor 1 isoform X1 [K05132]
* IL22RA2 (105092085): interleukin-22 receptor subunit alpha-2 [K05139]
* SOCS3 (105092151): suppressor of cytokine signaling 3 [K04696]
* SOCS5 (105092370): suppressor of cytokine signaling 5 [K04698]
* PIK3R3 (105092913): phosphatidylinositol 3-kinase regulatory subunit gamma isoform X2 [K02649]
* RAF1 (105093099): RAF proto-oncogene serine/threonine-protein kinase isoform X1 [K04366; EC 2.7.11.1]
* IL5RA (105093162): interleukin-5 receptor subunit alpha [K05067]
* PIAS1 (105093280): E3 SUMO-protein ligase PIAS1 isoform X2 [K04706; EC 2.3.2.-]
* 105093312: interferon lambda-3 [K22669]
* 105093313: interferon lambda-3-like [K22669]
* AKT2 (105093393): RAC-beta serine/threonine-protein kinase isoform X1 [K04456; EC 2.7.11.1]
* IFNK (105093621): interferon kappa [K05441]
* IL2 (105093664): interleukin 2 precursor [K05429]
* IL21 (105093665): interleukin-21 [K05434]
* STAM2 (105093725): signal transducing adapter molecule 2 isoform X1 [K04705]
* IL13RA1 (105093924): interleukin-13 receptor subunit alpha-1 [K05076]
* IL12A (105094260): interleukin-12 subunit alpha isoform X2 [K05406]
* GFAP (105094414): glial fibrillary acidic protein isoform X1 [K05640]
* CNTF (105094923): ciliary neurotrophic factor [K05420]
* IL6 (105095065): interleukin-6 [K05405]
* 105095931: interferon omega-1-like [K05440]
* 105095932: interferon alpha-14-like [K05414]
* IFNB1 (105095933): interferon beta [K05415]
* 105095966: interferon omega-1-like [K05440]
* MYC (105096445): myc proto-oncogene protein [K04377]
* IL23R (105096623): interleukin-23 receptor [K05065]
* IL12RB2 (105096624): interleukin-12 receptor subunit beta-2 isoform X1 [K05064]
* IFNLR1 (105097280): interferon lambda receptor 1 isoform X1 [K05140]
* IL22RA1 (105097281): interleukin-22 receptor subunit alpha-1 isoform X1 [K05138]
* SOCS2 (105097413): suppressor of cytokine signaling 2 [K04695]
* PIAS2 (105097583): E3 SUMO-protein ligase PIAS2 isoform X1 [K16063; EC 2.3.2.-]
* PTPN6 (105098192): tyrosine-protein phosphatase non-receptor type 6 [K05697; EC 3.1.3.48]
* IL21R (105098255): interleukin-21 receptor [K05075]
* IL4R (105098257): interleukin-4 receptor subunit alpha isoform X1 [K05071]
* STAT6 (105098305): signal transducer and activator of transcription 6 isoform X2 [K11225]
* IL9R (105098408): interleukin-9 receptor [K05073]
* PDGFRB (105098486): platelet-derived growth factor receptor beta [K05089; EC 2.7.10.1]
* IL10 (105098609): interleukin-10 [K05443]
* IL24 (105098660): interleukin-24 [K22668]
* IL20 (105098661): interleukin-20 [K22667]
* IL19 (105098662): interleukin-19 [K05444]
* IL11 (105098782): interleukin-11 isoform X1 [K05417]
* CSF3 (105099031): granulocyte colony-stimulating factor isoform X2 [K05423]
* 105099168: aldehyde oxidase 1 [K00157; EC 1.2.3.1]
* 105099169: aldehyde oxidase 4-like isoform X1 [K00157; EC 1.2.3.1]
* 105099170: aldehyde oxidase 2 [K00157; EC 1.2.3.1]
* AKT3 (105099264): RAC-gamma serine/threonine-protein kinase isoform X3 [K04456; EC 2.7.11.1]
* OSM (105099450): oncostatin-M [K05418]
* LIF (105099451): leukemia inhibitory factor isoform X1 [K05419]
* CREBBP (105099829): CREB-binding protein [K04498; EC 2.3.1.48]
* IL12B (105099900): interleukin-12 subunit beta [K05425]
* STAM (105100051): signal transducing adapter molecule 1 [K04705]
* IL27RA (105100790): interleukin-27 receptor subunit alpha [K19598]
* BCL2L1 (105100821): bcl-2-like protein 1 isoform X2 [K04570]
* IL26 (105101090): interleukin 26 precursor [K05446]
* IL22 (105101110): interleukin-22 [K05445]
* IFNG (105101111): interferon gamma [K04687]
* CDKN1A (105101330): cyclin-dependent kinase inhibitor 1 isoform X2 [K06625]
* IL2RB (105101578): interleukin-2 receptor subunit beta isoform X2 [K05069]
* JAK3 (105101858): tyrosine-protein kinase JAK3 [K11218; EC 2.7.10.2]
* IL12RB1 (105101865): interleukin-12 receptor subunit beta-1 [K05063]
* PIK3R2 (105101867): phosphatidylinositol 3-kinase regulatory subunit beta isoform X1 [K02649]
* JAK2 (105101970): tyrosine-protein kinase JAK2 [K04447; EC 2.7.10.2]
* PDGFA (105102061): platelet-derived growth factor subunit A isoform X1 [K04359]
* IRF9 (105102416): interferon regulatory factor 9 [K04693]
* PTPN11 (105102551): tyrosine-protein phosphatase non-receptor type 11 isoform X3 [K07293; EC 3.1.3.48]
* IL31 (105102559): interleukin-31 [K22631]
* 105102724: cardiotrophin-2-like [K24382]
* CTF1 (105102790): LOW QUALITY PROTEIN: cardiotrophin-1 [K05422]
* IL27 (105102800): interleukin-27 subunit alpha [K22629]
* IL3RA (105103091): interleukin-3 receptor subunit alpha [K04737]
* 105103092: granulocyte-macrophage colony-stimulating factor receptor alpha [K05066]
* CRLF2 (105103095): cytokine receptor-like factor 2 isoform X1 [K05078]
* MCL1 (105103187): induced myeloid leukemia cell differentiation protein Mcl-1 isoform X1 [K02539]
* PDGFRA (105103397): platelet-derived growth factor receptor alpha [K04363; EC 2.7.10.1]
* SOS1 (105103654): son of sevenless homolog 1 isoform X1 [K03099]
* FHL1 (105103834): four and a half LIM domains protein 1 isoform X1 [K14365]
* CCND1 (105104393): LOW QUALITY PROTEIN: G1/S-specific cyclin-D1 [K04503]
* CLCF1 (105104432): cardiotrophin-like cytokine factor 1 isoform X1 [K05421]
* GRB2 (105104642): growth factor receptor-bound protein 2 [K04364]
* AKT1 (105104845): RAC-alpha serine/threonine-protein kinase isoform X1 [K04456; EC 2.7.11.1]
* SOCS6 (105105180): suppressor of cytokine signaling 6 [K04699]
* 105105201: cytokine receptor common subunit beta [K04738]
* 105105214: cytokine receptor common subunit beta [K04738]
* PIAS4 (105105300): E3 SUMO-protein ligase PIAS4 isoform X1 [K16065; EC 2.3.2.27]
* IL13RA2 (105105362): interleukin-13 receptor subunit alpha-2 [K05077]
* HRAS (105105427): GTPase HRas isoform X1 [K02833]
* 105105457: LOW QUALITY PROTEIN: interferon alpha-1-like [K05414]
* 105105461: LOW QUALITY PROTEIN: interferon alpha-14-like [K05414]
* 105105541: interferon alpha-1-like [K05414]
* IFNE (105105542): interferon epsilon [K05442]
* 105105543: interferon tau-like [K05440]
* 105105612: tyrosine-protein phosphatase non-receptor type 11-like [K07293; EC 3.1.3.48]
* EGFR (105105749): LOW QUALITY PROTEIN: epidermal growth factor receptor [K04361; EC 2.7.10.1]
* PIAS3 (105105881): E3 SUMO-protein ligase PIAS3 isoform X1 [K16064; EC 2.3.2.-]
* 105106568: cytokine receptor common subunit beta [K04738]
* 105106776: interferon lambda-3-like [K22669]
* LIFR (105106812): leukemia inhibitory factor receptor [K05058]
* OSMR (105106827): oncostatin-M-specific receptor subunit beta isoform X1 [K05057]
* SOCS7 (105106970): suppressor of cytokine signaling 7 [K04699]
* GHR (105106998): growth hormone receptor isoform X1 [K05080]
* PIK3CD (105107003): phosphatidylinositol 4,5-bisphosphate 3-kinase catalytic subunit delta isoform [K00922; EC 2.7.1.153]
* MTOR (105107024): serine/threonine-protein kinase mTOR isoform X1 [K07203; EC 2.7.11.1]
* JAK1 (105107124): tyrosine-protein kinase JAK1 [K11217; EC 2.7.10.2]
* LEPR (105107130): leptin receptor isoform X1 [K05062]
* 116152577: interferon omega-1-like [K05440]
* IFNW1 (116152600): interferon omega-1-like [K05440]
* 116154725: interferon lambda-3-like [K22669]

Related pathways:
* MAPK signaling pathway; Cytokine-cytokine receptor interaction; Cell cycle; Ubiquitin mediated proteolysis; PI3K-Akt signaling pathway; Apoptosis
